Organism: Triticum dicoccoides
Source: MapMan bin assignment (PLAZA 5.0)

Genes assigned to this bin (2):
- TRIDC2AG016520
- TRIDC2BG020160

MapMan bin: Phytohormone action > abscisic acid > perception and signalling > perception modulator (ABAR)
Identifier: 11.1.2.6
Parent bin: Phytohormone action > abscisic acid > perception and signalling
